IMP biosynthesis via salvage pathway in Thermosediminibacter oceani DSM 16646

Class: Purine metabolism. Proteins placed by automatic annotation (unreviewed entries).

Sub-pathway: IMP from hypoxanthine
Step 1 of 1: hypoxanthine phosphoribosyltransferase (EC 2.4.2.8). Genes: Toce_2097 (D9S0F3)
  IMP + diphosphate = hypoxanthine + 5-phospho-alpha-D-ribose 1-diphosphate [RHEA:17973]
  GMP + diphosphate = guanine + 5-phospho-alpha-D-ribose 1-diphosphate [RHEA:25424]
